Glycine, serine and threonine metabolism - Piezobacter thermophilus JCM 14636
KEGG pathway pthr00260
Organism: Piezobacter thermophilus JCM 14636 (Prokaryotes > Bacteria > Alphaproteobacteria > Rhodobacterales)
Genes are placed on KEGG's reference pathway by orthology. The organism may not use every step.
Only part of this genome's gene assignments is listed here.
Class: Metabolism > Amino acid metabolism

## Glycine cleavage system (module M00621, partly present)
(1) Glycine + Lipoylprotein => [Protein]-S8-aminomethyldihydrolipoyllysine + CO2. Reaction R03425.
(2) [Protein]-S8-aminomethyldihydrolipoyllysine + Tetrahydrofolate <=> Dihydrolipoylprotein + 5,10-Methylenetetrahydrofolate + Ammonia (R04125, EC 2.1.2.10). Catalysed by glycine cleavage system T protein (aminomethyltransferase): gcvT (JCM14636_04540).
(3) Dihydrolipoylprotein => Lipoylprotein. Dihydrolipoylprotein + NAD+ <=> Lipoylprotein + NADH + H+ (R03815, EC 1.8.1.4). Catalysed by dihydrolipoyl dehydrogenase: lpdA_1 (JCM14636_05420), lpdA_2 (JCM14636_16830).
(4) From the substrate of step 2: Glycine + Tetrahydrofolate => Ammonia + 5,10-Methylenetetrahydrofolate. Glycine + Tetrahydrofolate + NAD+ <=> 5,10-Methylenetetrahydrofolate + Ammonia + CO2 + NADH + H+ (R01221, EC 1.4.1.27). Catalysed by dihydrolipoyl dehydrogenase: lpdA_1, lpdA_2; glycine cleavage system T protein (aminomethyltransferase): gcvT.

## Further reactions
O-Phospho-L-serine => L-Serine. O-Phospho-L-serine + H2O <=> L-Serine + Orthophosphate (R00582, EC 3.1.3.3). Catalysed by phosphoserine phosphatase: serB (JCM14636_03390).
